Heme O biosynthesis in Sulfurisoma sediminicola

Class: Porphyrin-containing compound metabolism. Proteins placed by automatic annotation (unreviewed entries).

Sub-pathway: heme O from protoheme
Step 1 of 1: heme o synthase (EC 2.5.1.141). Genes: ctaB (DFR35_0528, A0A497XJC9)
  heme b + (2E,6E)-farnesyl diphosphate + H2O = Fe(II)-heme o + diphosphate [RHEA:28070]
